Histidine metabolism in Bacillus acidiceler DSM 18954
Subsystem of EMBL GEMs Bacillus acidiceler DSM 18954, a genome-scale metabolic model of Bacillus acidiceler DSM 18954. It holds 11 reactions and 12 genes.
The model file names no subsystems; reactions are grouped by the subsystem or pathway that their identifiers have in BiGG, VMH, KEGG or MetaCyc, so a group may be only a fragment of its pathway.

- H2O + L-Histidinol phosphate → L-Histidinol + Phosphate in the cytosol. Histidinol-phosphatase (EC 3.1.3.15), encoded by hisJ or hisB.
- H2O + L-Histidinol + 2 Nicotinamide adenine dinucleotide → 3 H+ + L-Histidine + 2 Nicotinamide adenine dinucleotide - reduced in the cytosol. Histidinol dehydrogenase (EC 1.1.1.23), encoded by WP_088012826.1.
- L-Histidine → Ammonium + Urocanate in the cytosol. Histidase r (EC 4.3.1.3), encoded by hutH or hutH.
- H2O + Urocanate → 4-Imidazolone-5-propanoate in the cytosol. Urocanase (EC 4.2.1.49), encoded by hutU or hutU.
- H2O + 4-Imidazolone-5-propanoate → H+ + N-Formimidoyl-L-glutamate in the cytosol. Imidazolonepropionase (EC 3.5.2.7), encoded by hutI.
- 1-(5-Phosphoribosyl)-5-[(5-phosphoribosylamino)methylideneamino]imidazole-4-carboxamide ⇌ 5-[(5-phospho-1-deoxyribulos-1-ylamino)methylideneamino]-1-(5-phosphoribosyl)imidazole-4-carboxamide in the cytosol. 1-(5-phosphoribosyl)-5-[(5-phosphoribosylamino)methylideneamino)imidazole-4-carboxamide isomerase (EC 5.3.1.16), encoded by hisA.
- L-Glutamine + 5-[(5-phospho-1-deoxyribulos-1-ylamino)methylideneamino]-1-(5-phosphoribosyl)imidazole-4-carboxamide → 5-Amino-1-(5-Phospho-D-ribosyl)imidazole-4-carboxamide + D-erythro-1-(Imidazol-4-yl)glycerol 3-phosphate + L-Glutamate + H+ in the cytosol. Imidazole-glycerol-3-phosphate synthase (EC 4.1.3.-), encoded by hisF and hisH.
- D-erythro-1-(Imidazol-4-yl)glycerol 3-phosphate → H2O + 3-(Imidazol-4-yl)-2-oxopropyl phosphate in the cytosol. Imidazoleglycerol-phosphate dehydratase (EC 4.2.1.19), encoded by hisB.
- ATP + Alpha-D-Ribose 5-phosphate ⇌ AMP + H+ + 5-Phospho-alpha-D-ribose 1-diphosphate in the cytosol. Phosphoribosylpyrophosphate synthetase (EC 2.7.6.1), encoded by B6K90_RS21525.
- ATP + 5-Phospho-alpha-D-ribose 1-diphosphate → Diphosphate + 1-(5-Phosphoribosyl)-ATP in the cytosol. ATP phosphoribosyltransferase (EC 2.4.2.17), encoded by WP_088012828.1.
- H2O + 1-(5-Phosphoribosyl)-ATP → H+ + Diphosphate + 1-(5-Phosphoribosyl)-AMP in the cytosol. Phosphoribosyl-ATP pyrophosphatase (EC 3.6.1.31), encoded by hisIE.

Genes: WP_088012828.1, hutH, WP_088012826.1, hisJ, hisB, hisF, hisH, hutI, hisIE, hisA, B6K90_RS21525, hutU